MapMan bin: Protein translocation > chloroplast > outer envelope insertion system
Species: Aegilops tauschii
Database: MapMan bin assignment (PLAZA 5.0)
Identifier: 23.1.1
Parent bin: Protein translocation > chloroplast
Child terms with annotated genes: Protein translocation > chloroplast > outer envelope insertion system > chaperone (AKR2) (3)

Protein translocation > chloroplast > outer envelope insertion system > chaperone (AKR2) (3):
AET5Gv20689300, AET5Gv21209300, AET7Gv20652200
